Nitrate reduction (assimilation) in Aspergillus thermomutatus

Class: Nitrogen metabolism. Proteins placed by automatic annotation (unreviewed entries).

Member: nitrite reductase [NAD(P)H] (EC 1.7.1.4); nitrite reductase (NADH) (EC 1.7.1.15). Genes: CDV56_103082 (A0A397GVE0)
  NH4(+) + 3 NAD(+) + 2 H2O = nitrite + 3 NADH + 5 H(+) [RHEA:24628]
  NH4(+) + 3 NADP(+) + 2 H2O = nitrite + 3 NADPH + 5 H(+) [RHEA:24632]
